Phytohormone action > ethylene > biosynthesis
Oryza sativa Kitaake, MapMan bin assignment (PLAZA 5.0)

Identifier: 11.5.1
Parent bin: Phytohormone action > ethylene
Child terms with annotated genes: Phytohormone action > ethylene > biosynthesis > 1-aminocyclopropane-1-carboxylate (ACC) synthase (4); Phytohormone action > ethylene > biosynthesis > 1-aminocyclopropane-1-carboxylate (ACC) oxidase (7); Phytohormone action > ethylene > biosynthesis > regulatory substrate adaptor of CUL3-BTB E3 ubiquitin ligase (ETO) (3)

Phytohormone action > ethylene > biosynthesis > 1-aminocyclopropane-1-carboxylate (ACC) synthase (4):
- OsKitaake01g066900
- OsKitaake03g323100
- OsKitaake04g234600
- OsKitaake05g064700

Phytohormone action > ethylene > biosynthesis > 1-aminocyclopropane-1-carboxylate (ACC) oxidase (7):
OsKitaake09g121700, OsKitaake06g193000, OsKitaake01g219400, OsKitaake09g121800, OsKitaake05g036900, OsKitaake11g059200, OsKitaake02g349100

Phytohormone action > ethylene > biosynthesis > regulatory substrate adaptor of CUL3-BTB E3 ubiquitin ligase (ETO) (3):
- OsKitaake03g142500
- OsKitaake07g051200
- OsKitaake11g179000
